Organism: Pisum sativum
Source: MapMan bin assignment (PLAZA 5.0)

Genes assigned to this bin (1):
- Psat7g132840

MapMan bin: Protein translocation > peroxisome > importomer translocation system > receptor export system > Pex1-Pex6 subcomplex > component Pex1
Identifier: 23.4.1.5.1.1
Parent bin: Protein translocation > peroxisome > importomer translocation system > receptor export system > Pex1-Pex6 subcomplex
